# Ribosome biogenesis in eukaryotes - Stenotrophomonas forensis
KEGG pathway sfoe03008
Organism: Stenotrophomonas forensis (Prokaryotes > Bacteria > other Gammaproteobacteria > Stenotrophomonas)
The steps and any description are KEGG's general ones. This genome's genes are matched to them by orthology.
Only part of this genome's gene assignments is listed here.
Class: Genetic Information Processing > Translation

Genes:
  rnc (K5L94_16575): ribonuclease III [K03685; EC 3.1.26.3]
  orn (K5L94_14005): oligoribonuclease [K13288; EC 3.1.-.-]
